Organism: Capra hircus. Proteins placed by automatic annotation (unreviewed entries).

Sub-pathway: pyruvate from L-alanine
Step 1 of 1: alanine transaminase (EC 2.6.1.2). Genes: GPT (A0A452EXR4), GPT2 (A0A452GAD8)
  L-alanine + 2-oxoglutarate = pyruvate + L-glutamate [RHEA:19453]

Pathway: L-alanine degradation via transaminase pathway (amino-acid degradation) in Capra hircus.
